Malonyl-CoA biosynthesis in Thermaerobacter subterraneus DSM 13965

Class: Lipid metabolism. Proteins placed by automatic annotation (unreviewed entries).

Sub-pathway: malonyl-CoA from acetyl-CoA
Step 1 of 1: biotin carboxylase (EC 6.3.4.14). Genes: ThesuDRAFT_00594 (K6Q166)
  N(6)-biotinyl-L-lysyl-[protein] + hydrogencarbonate + ATP = N(6)-carboxybiotinyl-L-lysyl-[protein] + ADP + phosphate + H(+) [RHEA:13501]
